# Glutathione metabolism - Corynebacterium flavescens
KEGG pathway cfc00480
Organism: Corynebacterium flavescens (Prokaryotes > Bacteria > Actinomycetota > Corynebacterium)
Genes are placed on KEGG's reference pathway by orthology. The organism may not use every step.
Class: Metabolism > Metabolism of other amino acids

Reactions:
- 5-Oxoproline => L-Glutamate. ATP + 5-Oxoproline + 2 H2O <=> ADP + Orthophosphate + L-Glutamate (R00251, EC 3.5.2.9). Catalysed by 5-oxoprolinase (ATP-hydrolysing) subunit A: CFLV_03155.
- Glutathione => Cys-Gly + L-Glutamate. Glutathione + H2O <=> Cys-Gly + L-Glutamate (R00494, EC 3.4.19.13). Catalysed by gamma-glutamyltranspeptidase / glutathione hydrolase: CFLV_00030.
- Cys-Gly => Glycine + L-Cysteine. Cys-Gly + H2O <=> L-Cysteine + Glycine (R00899, EC 3.4.11.1, 3.4.11.2). Catalysed by leucyl aminopeptidase: CFLV_08455; aminopeptidase N: CFLV_09765, CFLV_12820.
- Glutathione + L-Amino acid => (5-L-Glutamyl)-L-amino acid + Cys-Gly. Glutathione + L-Amino acid <=> Cys-Gly + (5-L-Glutamyl)-L-amino acid (R01262, EC 2.3.2.2). Catalysed by gamma-glutamyltranspeptidase / glutathione hydrolase: CFLV_00030.
- R-S-Glutathione => R-S-Cysteinylglycine + L-Glutamate. R-S-Glutathione + H2O <=> R-S-Cysteinylglycine + L-Glutamate (R03916, EC 2.3.2.2). Catalysed by gamma-glutamyltranspeptidase / glutathione hydrolase: CFLV_00030.
- R-S-Cysteinylglycine => S-Substituted L-cysteine + Glycine. R-S-Cysteinylglycine + H2O <=> S-Substituted L-cysteine + Glycine (R04951, EC 3.4.11.1, 3.4.11.2). Catalysed by leucyl aminopeptidase: CFLV_08455; aminopeptidase N: CFLV_09765, CFLV_12820.
- NADP+ => NADPH. Isocitrate + NADP+ <=> 2-Oxoglutarate + CO2 + NADPH + H+ (R00267, EC 1.1.1.42). Catalysed by isocitrate dehydrogenase: CFLV_02770.
- NADP+ => NADPH. 6-Phospho-D-gluconate + NADP+ <=> D-Ribulose 5-phosphate + CO2 + NADPH + H+ (R01528, EC 1.1.1.44). Catalysed by 6-phosphogluconate dehydrogenase: CFLV_06200.
- NADP+ => NADPH. beta-D-Glucose 6-phosphate + NADP+ <=> D-Glucono-1,5-lactone 6-phosphate + NADPH + H+ (R02736, EC 1.1.1.363, 1.1.1.49). Catalysed by glucose-6-phosphate 1-dehydrogenase: CFLV_06615.

Compounds on the reference map, across all species:
NADPH; NADP+; Acetyl-CoA; L-Glutamate; Glycine; Glutathione; Ascorbate; L-Ornithine; L-Cysteine; Glutathione disulfide; Putrescine; L-Amino acid; Spermidine; gamma-L-Glutamyl-L-cysteine; Spermine; RX; Cys-Gly; Cadaverine; 5-Oxoproline; Trypanothione; R-S-Glutathione; Trypanothione disulfide; Bis-gamma-glutamylcystine; (5-L-Glutamyl)-L-amino acid; Dehydroascorbate; S-Substituted L-cysteine; S-Substituted N-acetyl-L-cysteine; R-S-Cysteinylglycine; Glutathionylspermidine; Glutathionylspermine; Bis(glutathionyl)spermine; Bis(glutathionyl)spermine disulfide; Aminopropylcadaverine; Glutathionylaminopropylcadaverine; Homotrypanothione; Homotrypanothione disulfide; Tryparedoxin; Tryparedoxin disulfide

Related pathways:
- Arginine biosynthesis; Alanine, aspartate and glutamate metabolism; Cysteine and methionine metabolism; Taurine and hypotaurine metabolism; Cyanoamino acid metabolism
